Staphylococcus aureus M192
==========================

Carbohydrate-active enzymes of this genome, by CAZy family (locus or protein name [GenBank protein]).
Taxonomy ID: 1280
Lineage: cellular organisms; Bacteria; Bacillati; Bacillota; Bacilli; Caryophanales; Staphylococcaceae; Staphylococcus
Glycoside Hydrolases (GH) in 14 proteins; GlycosylTransferases (GT) in 22 proteins; Polysaccharide Lyases (PL) in 1 proteins; Carbohydrate Esterases (CE) in 2 proteins; Carbohydrate-Binding Modules (CBM) in 6 proteins

GH1 (2): JMD55_01205 [QSU10558.1]; JMD55_10560 (LacG) [QSU09821.1]
GH13 (2): JMD55_02195 (TreC) [QSU10735.1]; JMD55_07335 [QSU09225.1]
GH32 (1): JMD55_09785 [QSU09679.1]
GH73 (5): JMD55_04510 [QSU11168.1]; JMD55_08680 [QSU09482.1]; JMD55_12975 [QSU10276.1]; JMD55_11155 [QSU09937.1]; JMD55_04955 [QSU11249.1]
GH170 (1): JMD55_00845 [QSU10487.1]
GHnc (3): JMD55_12555 (IsaA) [QSU10197.1]; JMD55_10080 (SceD) [QSU09733.1]; JMD55_00390 [QSU10405.1]
GT2 (5): JMD55_01165 (TarS) [QSU10550.1]; JMD55_13085 (PgaC) [QSU10296.1]; JMD55_03470 (CsbB) [QSU10972.1]; JMD55_12525 (CrtQ) [QSU10192.1]; JMD55_03145 [QSU10908.1]
GT4 (8): JMD55_02720 [QSU10826.1]; JMD55_00695 (Cap8L) [QSU10461.1]; JMD55_12995 (GtfA) [QSU10280.1]; JMD55_07075 (BshA) [QSU09175.1]; JMD55_04865 [QSU11231.1]; JMD55_00680 [QSU10458.1]; JMD55_02725 [QSU10827.1]; JMD55_00535 [QSU10433.1]
GT8 (1): JMD55_12990 (GtfB) [QSU10279.1]
GT26 (1): JMD55_03125 [QSU10904.1]
GT28 (2): JMD55_04750 [QSU11213.1]; JMD55_06875 [QSU09138.1]
GT51 (3): JMD55_08435 [QSU09436.1]; JMD55_07035 [QSU09167.1]; JMD55_09260 (SgtB) [QSU09581.1]
GT119 (2): JMD55_05260 (FtsW) [QSU11310.1]; JMD55_10025 [QSU09722.1]
PL8 (1): JMD55_10635 (HysA) [QSU09836.1]
CE4 (1): JMD55_13095 (IcaB) [QSU10298.1]
CE9 (1): JMD55_03455 (NagA) [QSU10969.1]
CBM50 (4): JMD55_07195 (EbpS) [QSU09199.1]; JMD55_00435 (SpA) [QSU10413.1]; JMD55_05945 [QSU11442.1]; JMD55_03745 [QSU11024.1]
CBM50+CBM50 (1): JMD55_03270 [QSU10933.1]
CBM50+CBM50+CBM50 (1): JMD55_02140 (AaA) [QSU10725.1]